Organism: Eragrostis curvula
Source: MapMan bin assignment (PLAZA 5.0)

Genes assigned to this bin (1):
- EJB05_41501

MapMan bin: Cell cycle organisation > DNA replication > preinitiation > MCM replicative DNA helicase complex > component MCM3
Identifier: 13.2.1.2.2
Parent bin: Cell cycle organisation > DNA replication > preinitiation > MCM replicative DNA helicase complex
